A KEGG organism pathway
Organism: Bacteroides caccae (Prokaryotes > Bacteria > Bacteroidota > Bacteroides)
The steps and any description are KEGG's general ones. This genome's genes are matched to them by orthology.

## Reactions
- UDP-N-acetyl-alpha-D-glucosamine => UDP-N-acetyl-3-(1-carboxyvinyl)-D-glucosamine. Phosphoenolpyruvate + UDP-N-acetyl-alpha-D-glucosamine <=> UDP-N-acetyl-3-(1-carboxyvinyl)-D-glucosamine + Orthophosphate (R00660, EC 2.5.1.7). Catalysed by UDP-N-acetylglucosamine 1-carboxyvinyltransferase: murA (CGC64_17875).
- UDP-N-acetyl-3-(1-carboxyvinyl)-D-glucosamine => UDP-N-acetylmuramate. UDP-N-acetylmuramate + NAD+ <=> UDP-N-acetyl-3-(1-carboxyvinyl)-D-glucosamine + NADH + H+ (R03191, EC 1.3.1.98). Catalysed by UDP-N-acetylmuramate dehydrogenase: CGC64_15085.
- UDP-N-acetylmuramate => UDP-N-acetylmuramoyl-L-alanine. ATP + UDP-N-acetylmuramate + L-Alanine <=> ADP + Orthophosphate + UDP-N-acetylmuramoyl-L-alanine (R03193, EC 6.3.2.8). Catalysed by UDP-N-acetylmuramate--alanine ligase: CGC64_04845.
- UDP-N-acetylmuramoyl-L-alanine => UDP-N-acetylmuramoyl-L-alanyl-D-glutamate. ATP + UDP-N-acetylmuramoyl-L-alanine + D-Glutamate <=> ADP + Orthophosphate + UDP-N-acetylmuramoyl-L-alanyl-D-glutamate (R02783, EC 6.3.2.9). Catalysed by UDP-N-acetylmuramoylalanine--D-glutamate ligase: murD (CGC64_04860).
- UDP-N-acetylmuramoyl-L-alanyl-gamma-D-glutamyl-L-lysine + D-Alanyl-D-alanine => UDPMurNAc(oyl-L-Ala-D-gamma-Glu-L-Lys-D-Ala-D-Ala). ATP + UDP-N-acetylmuramoyl-L-alanyl-gamma-D-glutamyl-L-lysine + D-Alanyl-D-alanine <=> ADP + Orthophosphate + UDPMurNAc(oyl-L-Ala-D-gamma-Glu-L-Lys-D-Ala-D-Ala) (R04573, EC 6.3.2.10). Catalysed by Alr-MurF fusion protein: CGC64_07020; UDP-N-acetylmuramoyl-tripeptide--D-alanyl-D-alanine ligase: CGC64_05245.
- UDPMurNAc(oyl-L-Ala-D-gamma-Glu-L-Lys-D-Ala-D-Ala) + di-trans,poly-cis-Undecaprenyl phosphate => MurAc(oyl-L-Ala-D-gamma-Glu-L-Lys-D-Ala-D-Ala)-diphospho-undecaprenol. UDPMurNAc(oyl-L-Ala-D-gamma-Glu-L-Lys-D-Ala-D-Ala) + di-trans,poly-cis-Undecaprenyl phosphate <=> UMP + MurAc(oyl-L-Ala-D-gamma-Glu-L-Lys-D-Ala-D-Ala)-diphospho-undecaprenol (R05629, EC 2.7.8.13). Catalysed by phospho-N-acetylmuramoyl-pentapeptide-transferase: CGC64_04865.
- MurAc(oyl-L-Ala-D-gamma-Glu-L-Lys-D-Ala-D-Ala)-diphospho-undecaprenol => Undecaprenyl-diphospho-N-acetylmuramoyl-(N-acetylglucosamine)-L-alanyl-gamma-D-glutamyl-L-lysyl-D-alanyl-D-alanine. MurAc(oyl-L-Ala-D-gamma-Glu-L-Lys-D-Ala-D-Ala)-diphospho-undecaprenol + UDP-N-acetyl-alpha-D-glucosamine <=> Undecaprenyl-diphospho-N-acetylmuramoyl-(N-acetylglucosamine)-L-alanyl-gamma-D-glutamyl-L-lysyl-D-alanyl-D-alanine + UDP (R05662, EC 2.4.1.227). Catalysed by UDP-N-acetylglucosamine--N-acetylmuramyl-(pentapeptide) pyrophosphoryl-undecaprenol N-acetylglucosamine transferase: murG (CGC64_04850).
- UDP-N-acetylmuramoyl-L-alanyl-D-glutamate => UDP-N-acetylmuramoyl-L-alanyl-gamma-D-glutamyl-meso-2,6-diaminopimelate. ATP + UDP-N-acetylmuramoyl-L-alanyl-D-glutamate + meso-2,6-Diaminoheptanedioate <=> ADP + Orthophosphate + UDP-N-acetylmuramoyl-L-alanyl-gamma-D-glutamyl-meso-2,6-diaminopimelate (R02788, EC 6.3.2.13). Catalysed by UDP-N-acetylmuramoyl-L-alanyl-D-glutamate--2,6-diaminopimelate ligase: CGC64_04870.
- UDP-N-acetylmuramoyl-L-alanyl-gamma-D-glutamyl-meso-2,6-diaminopimelate + D-Alanyl-D-alanine => UDP-N-acetylmuramoyl-L-alanyl-D-glutamyl-6-carboxy-L-lysyl-D-alanyl-D-alanine. ATP + UDP-N-acetylmuramoyl-L-alanyl-gamma-D-glutamyl-meso-2,6-diaminopimelate + D-Alanyl-D-alanine <=> ADP + Orthophosphate + UDP-N-acetylmuramoyl-L-alanyl-D-glutamyl-6-carboxy-L-lysyl-D-alanyl-D-alanine (R04617, EC 6.3.2.10). Catalysed by Alr-MurF fusion protein: CGC64_07020; UDP-N-acetylmuramoyl-tripeptide--D-alanyl-D-alanine ligase: CGC64_05245.
- UDP-N-acetylmuramoyl-L-alanyl-D-glutamyl-6-carboxy-L-lysyl-D-alanyl-D-alanine + di-trans,poly-cis-Undecaprenyl phosphate => Undecaprenyl-diphospho-N-acetylmuramoyl-L-alanyl-D-glutamyl-meso-2,6-diaminopimeloyl-D-alanyl-D-alanine. UDP-N-acetylmuramoyl-L-alanyl-D-glutamyl-6-carboxy-L-lysyl-D-alanyl-D-alanine + di-trans,poly-cis-Undecaprenyl phosphate <=> UMP + Undecaprenyl-diphospho-N-acetylmuramoyl-L-alanyl-D-glutamyl-meso-2,6-diaminopimeloyl-D-alanyl-D-alanine (R05630, EC 2.7.8.13). Catalysed by phospho-N-acetylmuramoyl-pentapeptide-transferase: CGC64_04865.
- Undecaprenyl-diphospho-N-acetylmuramoyl-L-alanyl-D-glutamyl-meso-2,6-diaminopimeloyl-D-alanyl-D-alanine => Undecaprenyl-diphospho-N-acetylmuramoyl-(N-acetylglucosamine)-L-alanyl-D-glutamyl-meso-2,6-diaminopimeloyl-D-alanyl-D-alanine. Undecaprenyl-diphospho-N-acetylmuramoyl-L-alanyl-D-glutamyl-meso-2,6-diaminopimeloyl-D-alanyl-D-alanine + UDP-N-acetyl-alpha-D-glucosamine <=> Undecaprenyl-diphospho-N-acetylmuramoyl-(N-acetylglucosamine)-L-alanyl-D-glutamyl-meso-2,6-diaminopimeloyl-D-alanyl-D-alanine + UDP (R05032, EC 2.4.1.227). Catalysed by UDP-N-acetylglucosamine--N-acetylmuramyl-(pentapeptide) pyrophosphoryl-undecaprenol N-acetylglucosamine transferase: murG.
- UDP-N-acetyl-3-(1-carboxyvinyl)-D-glucosamine => UDP-N-acetylmuramate. UDP-N-acetylmuramate + NADP+ <=> UDP-N-acetyl-3-(1-carboxyvinyl)-D-glucosamine + NADPH + H+ (R03192, EC 1.3.1.98). Catalysed by UDP-N-acetylmuramate dehydrogenase: CGC64_15085.
- D-Alanine <=> D-Alanyl-D-alanine. ATP + 2 D-Alanine <=> ADP + Orthophosphate + D-Alanyl-D-alanine (R01150, EC 6.3.2.4). Catalysed by D-alanine-D-alanine ligase: CGC64_05440.
- trans,trans-Farnesyl diphosphate => di-trans,poly-cis-Undecaprenyl diphosphate. trans,trans-Farnesyl diphosphate + 8 Isopentenyl diphosphate <=> di-trans,poly-cis-Undecaprenyl diphosphate + 8 Diphosphate (R06447, EC 2.5.1.31). Catalysed by undecaprenyl diphosphate synthase: CGC64_05505.
- di-trans,poly-cis-Undecaprenyl diphosphate => di-trans,poly-cis-Undecaprenyl phosphate. di-trans,poly-cis-Undecaprenyl diphosphate + H2O <=> di-trans,poly-cis-Undecaprenyl phosphate + Orthophosphate (R05627, EC 3.6.1.27). Catalysed by undecaprenyl-diphosphatase: CGC64_03665; undecaprenyl-diphosphatase: CGC64_17185.

## Other genes on the map
- CGC64_11435: monofunctional biosynthetic peptidoglycan transglycosylase [K03814; EC 2.4.99.28]
- CGC64_13125: penicillin-binding protein [K05366; EC 2.4.99.28, 3.4.16.4]
- pbpC (CGC64_09720): penicillin-binding protein 1C [K05367; EC 2.4.99.28]
- mrdA (CGC64_05855): penicillin-binding protein 2 [K05515; EC 3.4.16.4]
- CGC64_04875: penicillin-binding protein [K03587; EC 3.4.16.4]
- CGC64_05610: penicillin-binding protein [K03587; EC 3.4.16.4]
- dacB (CGC64_03625): D-alanyl-D-alanine carboxypeptidase/D-alanyl-D-alanine-endopeptidase [K07259; EC 3.4.16.4, 3.4.21.-]

The pathway described above: Peptidoglycan biosynthesis - Bacteroides caccae
KEGG pathway bcac00550
Class: Metabolism > Glycan biosynthesis and metabolism
